Organism: Methanosarcina lacustris Z-7289. Proteins placed by automatic annotation (unreviewed entries).

Member: [trimethylamine--corrinoid protein] Co-methyltransferase (EC 2.1.1.250). Genes: MSLAZ_0287 (A0A0E3S452), MSLAZ_2477 (A0A0E3S992)
  Co(I)-[trimethylamine-specific corrinoid protein] + trimethylamine + H(+) = methyl-Co(III)-[trimethylamine-specific corrinoid protein] + dimethylamine [RHEA:39287]

Pathway: methanogenesis from trimethylamine (one-carbon metabolism) in Methanosarcina lacustris Z-7289.
